Organism: Brevibacterium iodinum ATCC 49514. Proteins placed by automatic annotation (unreviewed entries).

Other members. Genes: BI49514_01064 (A0A2H1IKP6)

Pathway: glycosylphosphatidylinositol-anchor biosynthesis (glycolipid biosynthesis) in Brevibacterium iodinum ATCC 49514.
